EMBL GEMs Pluralibacter gergoviae FB2: Fatty acid activation
Organism: Pluralibacter gergoviae FB2
5 reactions and 1 gene.
The model file names no subsystems; reactions are grouped by the subsystem or pathway that their identifiers have in BiGG, VMH, KEGG or MetaCyc, so a group may be only a fragment of its pathway.

1. Fatty acid  CoA ligase  hexadecanoate (FACOAL160), EC 6.2.1.3
   ATP + CoA + Hexadecanoate (n-C16:0) => AMP + Palmitoyl-CoA (n-C16:0CoA) + Diphosphate  (cytosol)
   Genes: WP_043081228.1

2. Fatty acid  CoA ligase  hexadecenoate (FACOAL161)
   ATP + CoA + Hexadecenoate (n-C16:1) => AMP + Hexadecenoyl-CoA (n-C16:1CoA) + Diphosphate  (cytosol)
   Genes: WP_043081228.1

3. Fatty acid  CoA ligase  octadecanoate (FACOAL180), EC 6.2.1.3
   ATP + CoA + Octadecanoate (n-C18:0) => AMP + Diphosphate + Stearoyl-CoA (n-C18:0CoA)  (cytosol)
   Genes: WP_043081228.1

4. Fatty acid  CoA ligase  octadecenoate (FACOAL181)
   ATP + CoA + Octadecenoate (n-C18:1) => AMP + Octadecenoyl-CoA (n-C18:1CoA) + Diphosphate  (cytosol)
   Genes: WP_043081228.1

5. Fatty-acid--CoA ligase (octanoate) (FACOAL80), EC 6.2.1.3
   ATP + CoA + Octanoate (n-C8:0) => AMP + Octanoyl-CoA (n-C8:0CoA) + Diphosphate  (cytosol)
   Genes: WP_043081228.1